Organism: Verticillium dahliae VdLs.17. Proteins placed by automatic annotation (unreviewed entries).

Member: deoxyhypusine monooxygenase (EC 1.14.99.29). Genes: LIA1 (VDAG_00697, G2WQQ5)
  [eIF5A protein]-deoxyhypusine + AH2 + O2 = [eIF5A protein]-hypusine + A + H2O [RHEA:14101]

Pathway: eIF5A hypusination (protein modification) in Verticillium dahliae VdLs.17.
